Protoporphyrin-IX biosynthesis in Paucihalobacter ruber

Class: Porphyrin-containing compound metabolism. Proteins placed by automatic annotation (unreviewed entries).

Sub-pathway: 5-aminolevulinate from L-glutamyl-tRNA(Glu)
Step 1 of 2: glutamyl-tRNA reductase (EC 1.2.1.70). Genes: hemA (FJ651_05690, A0A506PN81)
  (S)-4-amino-5-oxopentanoate + tRNA(Glu) + NADP(+) = L-glutamyl-tRNA(Glu) + NADPH + H(+) [RHEA:12344]
Step 2 of 2: glutamate-1-semialdehyde 2,1-aminomutase (EC 5.4.3.8). Genes: hemL (FJ651_14475, A0A506PG07)
  (S)-4-amino-5-oxopentanoate = 5-aminolevulinate [RHEA:14265]

Sub-pathway: coproporphyrinogen-III from 5-aminolevulinate
Step 1 of 4: porphobilinogen synthase (EC 4.2.1.24). Genes: hemB (FJ651_05665, A0A506PP55)
  2 5-aminolevulinate = porphobilinogen + 2 H2O + H(+) [RHEA:24064]
Step 4 of 4: uroporphyrinogen decarboxylase (EC 4.1.1.37). Genes: hemE (FJ651_05680, A0A506PNM7)
  uroporphyrinogen III + 4 H(+) = coproporphyrinogen III + 4 CO2 [RHEA:19865]

Sub-pathway: protoporphyrinogen-IX from coproporphyrinogen-III (AdoMet route)
Step 1 of 1: coproporphyrinogen dehydrogenase (EC 1.3.98.3). Genes: hemN (FJ651_11545, A0A506PKY4)
  coproporphyrinogen III + 2 S-adenosyl-L-methionine = protoporphyrinogen IX + 2 5'-deoxyadenosine + 2 L-methionine + 2 CO2 [RHEA:15425]

Sub-pathway: protoporphyrin-IX from protoporphyrinogen-IX
Step 1 of 1. Genes: FJ651_05730 (A0A506PMD6)
  protoporphyrinogen IX + 3 A = protoporphyrin IX + 3 AH2 [RHEA:62000]
